# Bacillus mycoides BPN36/2

Carbohydrate-active enzymes of this genome, by CAZy family (locus or protein name [GenBank protein]).
Taxonomy ID: 1405
Lineage: cellular organisms; Bacteria; Bacillati; Bacillota; Bacilli; Caryophanales; Bacillaceae; Bacillus; Bacillus cereus group
Glycoside Hydrolases (GH) in 38 proteins; GlycosylTransferases (GT) in 52 proteins; Polysaccharide Lyases (PL) in 1 proteins; Carbohydrate Esterases (CE) in 16 proteins; Auxiliary Activitys (AA) in 3 proteins; Carbohydrate-Binding Modules (CBM) in 20 proteins

GH1
  EXW32_12645 [QWG67260.1]
  EXW32_18920 [QWG68421.1]
  EXW32_05030 (AscB) [QWG65842.1]
GH4
  EXW32_26250 (CelF) [QWG69790.1]
GH8
  EXW32_28630 [QWG70326.1]
GH13
  EXW32_02175 [QWG65336.1]
  EXW32_20210 (MalL) [QWG68675.1]
  EXW32_06035 [QWG66030.1]
  EXW32_03315 (TreC) [QWG65537.1]
  EXW32_17550 (AmyS) [QWG68165.1]
GH18
  EXW32_18690 [QWG68378.1]
  EXW32_18020 [QWG68253.1]
GH18+CBM2
  EXW32_02310 [QWG65360.1]
GH23
  EXW32_30040 [QWG70564.1]
  EXW32_28510 [QWG70308.1]
  EXW32_08585 [QWG66517.1]
  EXW32_29355 [QWG70437.1]
  EXW32_17200 [QWG68100.1]
GH25
  EXW32_11480 [QWG67069.1]
  EXW32_18385 [QWG68321.1]
GH32
  EXW32_04035 [QWG65652.1]
GH73
  EXW32_27800 [QWG70196.1]
  EXW32_09090 [QWG66617.1]
  EXW32_28150 [QWG70254.1]
GH101
  EXW32_10080 [QWG66802.1]
  EXW32_10085 [QWG66803.1]
GH112
  EXW32_10050 (GnpA) [QWG66796.1]
GH113
  EXW32_16225 [QWG67922.1]
GH126
  EXW32_26365 [QWG69810.1]
GH170
  EXW32_04375 [QWG65718.1]
  EXW32_04230 [QWG65690.1]
  EXW32_04200 [QWG65684.1]
GHnc
  EXW32_09870 [QWG66763.1]
  EXW32_27525 [QWG70035.1]
GT1
  EXW32_28550 [QWG70314.1]
  EXW32_13610 [QWG67439.1]
  EXW32_10455 [QWG66875.1]
  EXW32_14115 [QWG67534.1]
GT2
  EXW32_04580 [QWG65757.1]
  EXW32_27425 [QWG70016.1]
  EXW32_18560 [QWG68355.1]
  EXW32_06290 [QWG66081.1]
  EXW32_04585 [QWG65758.1]
  EXW32_30230 [QWG70596.1]
  EXW32_27400 [QWG70011.1]
  EXW32_13080 [QWG67340.1]
  EXW32_06270 [QWG66077.1]
  EXW32_30235 [QWG70597.1]
  EXW32_27410 [QWG70013.1]
  EXW32_26435 [QWG69824.1]
GT2+GT2
  EXW32_02605 [QWG65415.1]
  EXW32_02620 [QWG65418.1]
GT4
  EXW32_26595 [QWG69854.1]
  EXW32_23975 [QWG69395.1]
  EXW32_07915 (BshA) [QWG66393.1]
  EXW32_18570 [QWG68357.1]
  EXW32_18550 [QWG68353.1]
  EXW32_18545 [QWG68352.1]
  EXW32_27545 [QWG70039.1]
  EXW32_27370 [QWG70005.1]
  EXW32_26600 [QWG69855.1]
  EXW32_26610 [QWG69857.1]
  EXW32_18565 [QWG68356.1]
GT5
  EXW32_24595 (GlgA) [QWG69515.1]
GT26
  EXW32_15420 [QWG67778.1]
  EXW32_27365 [QWG70004.1]
GT28
  EXW32_02640 [QWG65422.1]
  EXW32_18845 [QWG68408.1]
  EXW32_19675 (MurG) [QWG68570.1]
  EXW32_21425 [QWG68909.1]
GT35
  EXW32_24590 (GlgP) [QWG69514.1]
GT51
  EXW32_02885 [QWG65452.1]
  EXW32_11530 [QWG67079.1]
  EXW32_05645 [QWG65957.1]
  EXW32_27140 [QWG69960.1]
  EXW32_07980 [QWG66405.1]
  EXW32_12575 [QWG67248.1]
  EXW32_07490 [QWG66313.1]
GT119
  EXW32_19680 (SpovE) [QWG68571.1]
  EXW32_19865 [QWG68608.1]
  EXW32_28220 [QWG70265.1]
  EXW32_20940 [QWG68816.1]
  EXW32_06265 [QWG66076.1]
  EXW32_05515 [QWG65932.1]
GT122
  EXW32_18555 [QWG68354.1]
GTnc
  EXW32_30265 (PseG) [QWG70603.1]
PL9
  EXW32_29165 (fragment) [QWG70414.1]
CE4
  EXW32_00870 (PdaB) [QWG65130.1]
  EXW32_09830 [QWG66756.1]
  EXW32_15750 [QWG67840.1]
  EXW32_28000 [QWG70231.1]
  EXW32_19145 [QWG68466.1]
  EXW32_14785 [QWG67661.1]
  EXW32_26225 [QWG69785.1]
  EXW32_24360 [QWG69469.1]
  EXW32_18075 (PdaB) [QWG68264.1]
  EXW32_09880 [QWG66765.1]
  EXW32_02515 (PdaA) [QWG65397.1]
  EXW32_28170 [QWG70256.1]
  EXW32_09185 [QWG66636.1]
CE9
  EXW32_20425 (NagA) [QWG70161.1]
  EXW32_10065 (NagA) [QWG66799.1]
CE14
  EXW32_07910 (Bshb1) [QWG66392.1]
AA10
  EXW32_14235 [QWG67557.1]
AA10+CBM5
  EXW32_14105 [QWG67532.1]
  EXW32_12795 [QWG67284.1]
CBM5
  EXW32_28410 [QWG70292.1]
  EXW32_30405 [QWG70622.1]
  EXW32_30410 [QWG70623.1]
CBM13
  EXW32_12700 [QWG67269.1]
CBM32
  EXW32_12235 [QWG67198.1]
CBM32+CBM32
  EXW32_28135 [QWG70252.1]
CBM34+GH13
  EXW32_20205 [QWG68674.1]
CBM41+CBM48+GH13
  EXW32_13170 (PulA) [QWG67355.1]
CBM48+GH13
  EXW32_24610 (GlgB) [QWG69518.1]
CBM50
  EXW32_22510 (SpoviD) [QWG69118.1]
  EXW32_07650 [QWG66344.1]
  EXW32_22255 (ExsA) [QWG69069.1]
  EXW32_07610 [QWG66337.1]
CBM50+CBM50
  EXW32_18930 [QWG68423.1]
CBM68+CBM48+GH13
  EXW32_23675 (PulA) [QWG69338.1]